# Chromatin organisation > nucleosome remodeling > ISWI chromatin remodeling complexes > ISWI-CRA complex > component FHA

Organism: Malus domestica
Source: MapMan bin assignment (PLAZA 5.0)

Genes assigned to this bin (2):
- MD05G1171600
- MD10G1159800

Identifier: 12.4.2.3.3
Parent bin: Chromatin organisation > nucleosome remodeling > ISWI chromatin remodeling complexes > ISWI-CRA complex
